One subsystem of Path2Models BMID000000140919, a genome-scale metabolic model of Xenopus laevis: 45 reactions and 36 genes.
The model assigns no subsystems; reactions are grouped by the KEGG pathway of their KEGG reaction, so a group may be only a fragment of its pathway. Arrows are two-way because the pipeline did not curate directions.

1. R08269, EC 1.14.14.1
   Hydroxytamoxifen <-> Endoxifen  (intracellular)
   Genes: cyp3a4.2.L or cyp3a4.L or cyp3a5.L

2. R08270, EC 1.14.14.1
   H2O + NADP(+) + Endoxifen <-> H(+) + dioxygen + NADPH + N-Desmethyltamoxifen  (intracellular)
   Genes: XB5769266.L or cyp2d6.S

3. R08274, EC 1.14.14.1
   H2O + NADP(+) + alpha-Hydroxy-N-desmethyltamoxifen <-> H(+) + dioxygen + NADPH + N-Desmethyltamoxifen  (intracellular)
   Genes: cyp3a4.2.L or cyp3a4.L or cyp3a5.L

4. R08268, EC 1.14.14.1
   tamoxifen <-> N-Desmethyltamoxifen  (intracellular)
   Genes: cyp3a4.2.L or cyp3a4.L or cyp3a5.L

5. R08272, EC 1.14.14.1
   N-Desmethyltamoxifen <-> N,N-Didesmethyltamoxifen  (intracellular)
   Genes: cyp3a4.2.L or cyp3a4.L or cyp3a5.L

6. tamoxifen,NADPH:oxygen oxidoreductase (N-oxide-forming), EC 1.14.13.8
   H(+) + H2O + tamoxifen N-oxide + NADP(+) <-> H(+) + tamoxifen + dioxygen + NADPH  (intracellular)
   Genes: fmo5.2.S or fmo2.L or fmo5.L

7. R08271, EC 1.14.14.1
   H2O + NADP(+) + alpha-Hydroxytamoxifen <-> H(+) + tamoxifen + dioxygen + NADPH  (intracellular)
   Genes: cyp3a4.2.L or cyp3a4.L or cyp3a5.L

8. R08267, EC 1.14.14.1
   H2O + NADP(+) + Hydroxytamoxifen <-> H(+) + tamoxifen + dioxygen + NADPH  (intracellular)
   Genes: XB5769266.L or cyp2d6.S

9. R08294, EC 1.14.14.1
   H2O + NADP(+) + 3-Hydroxylidocaine <-> H(+) + dioxygen + NADPH + Lidocaine  (intracellular)
   Genes: cyp3a4.2.L or cyp3a4.L or cyp3a5.L

10. R08293, EC 1.14.14.1
   Lidocaine <-> Monoethylglycinexylidide  (intracellular)
   Genes: cyp3a4.2.L or cyp3a4.L or cyp3a5.L

11. R08285, EC 1.14.14.1
   H2O + NADP(+) + 4-Hydroxyifosfamide <-> H(+) + dioxygen + ifosfamide + NADPH  (intracellular)
   Genes: cyp3a4.2.L or cyp3a4.L or cyp3a5.L or cyp2a6.S or cyp2a6.12.L or cyp2c8.2.L

12. R08286, EC 1.14.14.1
   chloroacetaldehyde + Dechloroethylcyclophosphamide <-> ifosfamide  (intracellular)
   Genes: cyp3a4.2.L or cyp3a4.L or cyp3a5.L

13. R08287, EC 1.14.14.1
   chloroacetaldehyde + 2-Dechloroethylifosfamide <-> ifosfamide  (intracellular)
   Genes: cyp3a4.2.L or cyp3a4.L or cyp3a5.L

14. R08275, EC 1.14.14.1
   H2O + 4-hydroxycyclophosphamide + NADP(+) <-> H(+) + cyclophosphamide + dioxygen + NADPH  (intracellular)
   Genes: cyp3a4.2.L or cyp3a4.L or cyp3a5.L or cyp2a6.S or cyp2a6.12.L or cyp2c8.2.L

15. R08276, EC 1.14.14.1
   chloroacetaldehyde + Dechloroethylcyclophosphamide <-> cyclophosphamide  (intracellular)
   Genes: cyp3a4.2.L or cyp3a4.L or cyp3a5.L

16. R03697, EC 1.14.14.1
   codeine(1+) + a reduced flavoprotein + dioxygen <-> morphine(1+) + H2O + an oxidized flavoprotein + formaldehyde  (intracellular)
   Genes: XB5769266.L or cyp2d6.S

17. R08264, EC 1.14.14.1
   H2O + an oxidized flavoprotein + formaldehyde + Norcodeine <-> codeine(1+) + a reduced flavoprotein + dioxygen  (intracellular)
   Genes: cyp3a4.2.L or cyp3a4.L or cyp3a5.L

18. R08325, EC 1.14.14.1
   H2O + NADP(+) + 4-OH-VPA <-> H(+) + valproate + dioxygen + NADPH  (intracellular)
   Genes: cyp2a6.S or cyp2a6.12.L or cyp2c8.2.L or cyp2a6.9.L or cyp2a6.8.L

19. R08324, EC 1.14.14.1
   valproate <-> 4-Ene-VPA  (intracellular)
   Genes: cyp2a6.S or cyp2a6.12.L or cyp2c8.2.L or cyp2a6.9.L or cyp2a6.8.L

20. R08326, EC 1.14.14.1
   H2O + NADP(+) + 5-OH-VPA <-> H(+) + valproate + dioxygen + NADPH  (intracellular)
   Genes: cyp2a6.S or cyp2a6.12.L or cyp2c8.2.L or cyp2a6.9.L or cyp2a6.8.L

21. R08327, EC 1.14.14.1
   H2O + NADP(+) + 3-OH-VPA <-> H(+) + valproate + dioxygen + NADPH  (intracellular)
   Genes: cyp2a6.9.L or cyp2a6.8.L

22. R08312, EC 1.14.14.1
   H2O + NADP(+) + Carbamazepine-10,11-epoxide <-> H(+) + dioxygen + carbamazepine + NADPH  (intracellular)
   Genes: cyp3a4.2.L or cyp3a4.L or cyp3a5.L or cyp2a6.S or cyp2a6.12.L or cyp2c8.2.L

23. R08313, EC 1.14.14.1
   H2O + NADP(+) + 3-Hydroxycarbamazepine <-> H(+) + dioxygen + carbamazepine + NADPH  (intracellular)
   Genes: cyp3a4.2.L or cyp3a4.L or cyp3a5.L

24. Citalopram:oxygen oxidoreductase(deaminating)(flavin-containing), EC 1.4.3.4
   H2O + dioxygen + Citalopram <-> hydrogen peroxide + Citalopram aldehyde + dimethylaminium  (intracellular)
   Genes: maoa.L

25. Demethylcitalopram:oxygen oxidoreductase(deaminating)(flavin-containing), EC 1.4.3.4
   H2O + dioxygen + Demethylcitalopram <-> hydrogen peroxide + methylammonium + Citalopram aldehyde  (intracellular)
   Genes: maoa.L

26. didemethylcitalopram:oxygen oxidoreductase(deaminating)(flavin-containing), EC 1.4.3.4
   H2O + dioxygen + Didemethylcitalopram <-> NH4(+) + hydrogen peroxide + Citalopram aldehyde  (intracellular)
   Genes: maoa.L

27. citalopram aldehyde:oxygen oxidoreductase, EC 1.2.3.1
   H2O + Citalopram aldehyde + dioxygen <-> H(+) + hydrogen peroxide + Citalopram propionic acid  (intracellular)
   Genes: aox1.S

28. R08303, EC 1.14.14.1
   H(+) + dioxygen + felbamate + NADPH <-> p-Hydroxyfelbamate + H2O + NADP(+)  (intracellular)
   Genes: cyp3a4.2.L or cyp3a4.L or cyp3a5.L

29. carboxyphosphamide:NADP+ oxidoreductase, EC 1.2.1.5
   H2O + Aldophosphamide + NADP(+) <-> H(+) + H(+) + NADPH + Carboxyphosphamide  (intracellular)
   Genes: aldh3b1.L or aldh1a3.L

30. carboxyphosphamide:NAD+ oxidoreductase, EC 1.2.1.5
   H2O + Aldophosphamide + NAD(+) <-> H(+) + H(+) + NADH(2-) + Carboxyphosphamide  (intracellular)
   Genes: aldh3b1.L or aldh1a3.L

31. alcophosphamide:NAD+ oxidoreductase, EC 1.1.1.1
   H(+) + NADH(2-) + Aldophosphamide <-> Alcophosphamide + NAD(+)  (intracellular)
   Genes: adh1c.S or adh6.L or MGC83376 or adh5.L or adh7.S

32. 2-phenyl-1,3-propanediol monocarbamate:NAD+ oxidoreductase, EC 1.1.1.1
   H(+) + NADH(2-) + 3-Carbamoyl-2-phenylpropionaldehyde <-> 2-Phenyl-1,3-propanediol monocarbamate + NAD(+)  (intracellular)
   Genes: adh1c.S or adh6.L or MGC83376 or adh5.L or adh7.S

33. 4-hydroxy-5-phenyltetrahydro-1,3-oxazin-2-one:NAD+ oxidoreductase, EC 1.1.1.1
   H(+) + NADH(2-) + 5-Phenyl-1,3-oxazinane-2,4-dione <-> 4-Hydroxy-5-phenyltetrahydro-1,3-oxazin-2-one + NAD(+)  (intracellular)
   Genes: adh1c.S or adh6.L or MGC83376 or adh5.L or adh7.S

34. 3-carbamoyl-2-phenylpropionaldehyde:NAD+ oxidoreductase, EC 1.2.1.5
   H2O + 3-Carbamoyl-2-phenylpropionaldehyde + NAD(+) <-> H(+) + H(+) + NADH(2-) + 3-Carbamoyl-2-phenylpropionic acid  (intracellular)
   Genes: aldh3b1.L or aldh1a3.L

35. R08304, EC 1.14.14.1
   H2O + NADP(+) + 2-Hydroxyfelbamate <-> H(+) + dioxygen + felbamate + NADPH  (intracellular)
   Genes: cyp3a4.2.L or cyp3a4.L or cyp3a5.L

36. R08277, EC 1.14.14.1
   4-hydroxycyclophosphamide <-> 4-Ketocyclophosphamide  (intracellular)
   Genes: cyp3a4.2.L or cyp3a4.L or cyp3a5.L

37. 4-glutathionyl cyclophosphamide hydrolase, EC 2.5.1.18
   H2O + 4-Glutathionyl cyclophosphamide <-> Aldophosphamide + glutathione  (intracellular)
   Genes: LOC100036918 or gsta1.L or gsto2.L or XB5796436.L or gstk1.L or gstm1.S or gstp1.L or mgst1.L or gsto1.L or gstt1.L or mgst3.S or mgst3.L or gsta4.S or gstk1.S

38. R08339, EC 1.14.14.1
   2-Ethylidene-1,5-dimethyl-3,3-diphenylpyrrolidine <-> Methadone  (intracellular)
   Genes: cyp3a4.2.L or cyp3a4.L or cyp3a5.L

39. R08341, EC 1.14.14.1
   LAAM <-> nor-LAAM  (intracellular)
   Genes: cyp3a4.2.L or cyp3a4.L or cyp3a5.L

40. R08342, EC 1.14.14.1
   nor-LAAM <-> dinor-LAAM  (intracellular)
   Genes: cyp3a4.2.L or cyp3a4.L or cyp3a5.L

41. R08318, EC 1.14.14.1
   2-Hydroxycarbamazepine <-> 2-Hydroxyiminostilbene  (intracellular)
   Genes: cyp3a4.2.L or cyp3a4.L or cyp3a5.L

42. R08340, EC 1.14.14.1
   2-Ethylidene-1,5-dimethyl-3,3-diphenylpyrrolidine <-> 2-Ethyl-5-methyl-3,3-diphenyl-1-pyrroline  (intracellular)
   Genes: cyp3a4.2.L or cyp3a4.L or cyp3a5.L

43. R08344, EC 1.14.14.1
   Citalopram N-oxide <-> Citalopram  (intracellular)
   Genes: XB5769266.L or cyp2d6.S

44. R08343, EC 1.14.14.1
   Citalopram <-> Demethylcitalopram  (intracellular)
   Genes: cyp3a4.2.L or cyp3a4.L or cyp3a5.L or cyp2a6.S or cyp2a6.12.L or cyp2c8.2.L or XB5769266.L or cyp2d6.S

45. R08345, EC 1.14.14.1
   Demethylcitalopram <-> Didemethylcitalopram  (intracellular)
   Genes: XB5769266.L or cyp2d6.S

Subsystem: Drug metabolism - cytochrome P450